A KEGG organism pathway
Organism: Brenneria nigrifluens (Prokaryotes > Bacteria > Enterobacteria > Brenneria)
Derived from the reference map by orthology, which does not show that the pathway is active here.

Genes:
* secY (EH206_02325): preprotein translocase subunit SecY [K03076]
* secE (EH206_21230): preprotein translocase subunit SecE [K03073]
* secG (EH206_18840): preprotein translocase subunit SecG [K03075]
* secD (EH206_17015): protein translocase subunit SecD [K03072]
* secF (EH206_17010): protein translocase subunit SecF [K03074]
* yajC (EH206_17020): preprotein translocase subunit YajC [K03210]
* yidC (EH206_22985): membrane protein insertase YidC [K03217]
* secA (EH206_03585): preprotein translocase subunit SecA [K03070; EC 7.4.2.8]
* secB (EH206_00985): protein-export chaperone SecB [K03071]
* secM (EH206_03580): secA regulator SecM [K13301]
* EH206_05225: signal recognition particle protein [K03106; EC 3.6.5.4]
* ffs (EH206_16725): signal recognition particle sRNA small type [K01983]
* ftsY (EH206_21575): signal recognition particle-docking protein FtsY [K03110]
* EH206_01080: Sec-independent protein translocase subunit TatA [K03116]
* tatB (EH206_01085): Sec-independent protein translocase subunit TatB [K03117]
* tatC (EH206_01090): Sec-independent protein translocase subunit TatC [K03118]
* tatE (EH206_15825): twin-arginine translocase subunit TatE [K03425]
* EH206_05705: signal peptidase I [K03100; EC 3.4.21.89]
* EH206_03250: lipoprotein signal peptidase [K03101; EC 3.4.23.36]

Name of this pathway: Protein export - Brenneria nigrifluens
KEGG pathway bng03060
Class: Genetic Information Processing > Folding, sorting and degradation
